# Sme2.5_00827.1_g00006.1 targets

Organism: Solanum melongena
Source: PlantRegMap
Method: promoter scan with the factor's binding motif, no further support

Genes with the motif in their promoter (753):
Sme2.5_00003.1_g00026.1, Sme2.5_00007.1_g00023.1, Sme2.5_00012.1_g00015.1, Sme2.5_00015.1_g00005.1, Sme2.5_00019.1_g00026.1, Sme2.5_00020.1_g00008.1, Sme2.5_00020.1_g00013.1, Sme2.5_00022.1_g00021.1, Sme2.5_00025.1_g00006.1, Sme2.5_00025.1_g00011.1, Sme2.5_00027.1_g00011.1, Sme2.5_00042.1_g00019.1, Sme2.5_00047.1_g00012.1, Sme2.5_00053.1_g00013.1, Sme2.5_00058.1_g00005.1, Sme2.5_00061.1_g00002.1, Sme2.5_00073.1_g00016.1, Sme2.5_00074.1_g00011.1, Sme2.5_00074.1_g00020.1, Sme2.5_00075.1_g00028.1, Sme2.5_00085.1_g00010.1, Sme2.5_00085.1_g00016.1, Sme2.5_00094.1_g00013.1, Sme2.5_00098.1_g00020.1, Sme2.5_00102.1_g00011.1,
Sme2.5_00103.1_g00026.1, Sme2.5_00105.1_g00029.1, Sme2.5_00110.1_g00016.1, Sme2.5_00115.1_g00011.1, Sme2.5_00118.1_g00006.1, Sme2.5_00120.1_g00005.1, Sme2.5_00122.1_g00012.1, Sme2.5_00126.1_g00005.1, Sme2.5_00126.1_g00006.1, Sme2.5_00127.1_g00012.1, Sme2.5_00147.1_g00001.1, Sme2.5_00161.1_g00002.1, Sme2.5_00161.1_g00016.1, Sme2.5_00163.1_g00004.1, Sme2.5_00165.1_g00012.1, Sme2.5_00167.1_g00013.1, Sme2.5_00168.1_g00014.1, Sme2.5_00180.1_g00007.1, Sme2.5_00181.1_g00013.1, Sme2.5_00193.1_g00016.1, Sme2.5_00198.1_g00021.1, Sme2.5_00224.1_g00008.1, Sme2.5_00224.1_g00010.1, Sme2.5_00225.1_g00004.1, Sme2.5_00229.1_g00014.1,
Sme2.5_00235.1_g00015.1, Sme2.5_00240.1_g00009.1, Sme2.5_00241.1_g00016.1, Sme2.5_00260.1_g00005.1, Sme2.5_00266.1_g00017.1, Sme2.5_00272.1_g00006.1, Sme2.5_00279.1_g00004.1, Sme2.5_00287.1_g00012.1, Sme2.5_00288.1_g00002.1, Sme2.5_00290.1_g00005.1, Sme2.5_00290.1_g00011.1, Sme2.5_00293.1_g00004.1, Sme2.5_00298.1_g00012.1, Sme2.5_00303.1_g00007.1, Sme2.5_00304.1_g00002.1, Sme2.5_00304.1_g00017.1, Sme2.5_00307.1_g00013.1, Sme2.5_00314.1_g00002.1, Sme2.5_00318.1_g00013.1, Sme2.5_00330.1_g00004.1, Sme2.5_00330.1_g00015.1, Sme2.5_00338.1_g00006.1, Sme2.5_00348.1_g00009.1, Sme2.5_00353.1_g00016.1, Sme2.5_00362.1_g00002.1,
Sme2.5_00366.1_g00008.1, Sme2.5_00368.1_g00012.1, Sme2.5_00371.1_g00008.1, Sme2.5_00378.1_g00013.1, Sme2.5_00382.1_g00014.1, Sme2.5_00384.1_g00003.1, Sme2.5_00391.1_g00005.1, Sme2.5_00392.1_g00006.1, Sme2.5_00398.1_g00022.1, Sme2.5_00398.1_g00023.1, Sme2.5_00398.1_g00035.1, Sme2.5_00419.1_g00011.1, Sme2.5_00419.1_g00012.1, Sme2.5_00422.1_g00016.1, Sme2.5_00429.1_g00015.1, Sme2.5_00436.1_g00008.1, Sme2.5_00443.1_g00007.1, Sme2.5_00459.1_g00002.1, Sme2.5_00465.1_g00002.1, Sme2.5_00468.1_g00013.1, Sme2.5_00468.1_g00023.1, Sme2.5_00473.1_g00006.1, Sme2.5_00473.1_g00011.1, Sme2.5_00483.1_g00025.1, Sme2.5_00485.1_g00008.1,
Sme2.5_00495.1_g00006.1, Sme2.5_00508.1_g00006.1, Sme2.5_00512.1_g00001.1, Sme2.5_00514.1_g00015.1, Sme2.5_00520.1_g00012.1, Sme2.5_00525.1_g00005.1, Sme2.5_00527.1_g00005.1, Sme2.5_00538.1_g00006.1, Sme2.5_00539.1_g00010.1, Sme2.5_00544.1_g00011.1, Sme2.5_00547.1_g00008.1, Sme2.5_00552.1_g00010.1, Sme2.5_00577.1_g00008.1, Sme2.5_00577.1_g00013.1, Sme2.5_00578.1_g00016.1, Sme2.5_00578.1_g00018.1, Sme2.5_00582.1_g00003.1, Sme2.5_00587.1_g00014.1, Sme2.5_00588.1_g00006.1, Sme2.5_00595.1_g00011.1, Sme2.5_00603.1_g00012.1, Sme2.5_00608.1_g00003.1, Sme2.5_00609.1_g00008.1, Sme2.5_00609.1_g00017.1, Sme2.5_00610.1_g00004.1,
Sme2.5_00632.1_g00020.1, Sme2.5_00640.1_g00010.1, Sme2.5_00644.1_g00009.1, Sme2.5_00661.1_g00010.1, Sme2.5_00666.1_g00010.1, Sme2.5_00667.1_g00009.1, Sme2.5_00670.1_g00002.1, Sme2.5_00702.1_g00001.1, Sme2.5_00702.1_g00015.1, Sme2.5_00703.1_g00005.1, Sme2.5_00704.1_g00004.1, Sme2.5_00708.1_g00008.1, Sme2.5_00716.1_g00012.1, Sme2.5_00730.1_g00002.1, Sme2.5_00750.1_g00006.1, Sme2.5_00774.1_g00001.1, Sme2.5_00782.1_g00014.1, Sme2.5_00803.1_g00010.1, Sme2.5_00818.1_g00007.1, Sme2.5_00841.1_g00009.1, Sme2.5_00857.1_g00006.1, Sme2.5_00871.1_g00003.1, Sme2.5_00879.1_g00011.1, Sme2.5_00886.1_g00008.1, Sme2.5_00890.1_g00002.1,
Sme2.5_00890.1_g00003.1, Sme2.5_00892.1_g00009.1, Sme2.5_00894.1_g00008.1, Sme2.5_00895.1_g00010.1, Sme2.5_00921.1_g00014.1, Sme2.5_00924.1_g00004.1, Sme2.5_00930.1_g00010.1, Sme2.5_00949.1_g00006.1, Sme2.5_00958.1_g00001.1, Sme2.5_00961.1_g00008.1, Sme2.5_00961.1_g00009.1, Sme2.5_00965.1_g00011.1, Sme2.5_00969.1_g00002.1, Sme2.5_00970.1_g00008.1, Sme2.5_00981.1_g00002.1, Sme2.5_00988.1_g00003.1, Sme2.5_01034.1_g00012.1, Sme2.5_01054.1_g00018.1, Sme2.5_01061.1_g00007.1, Sme2.5_01063.1_g00010.1, Sme2.5_01075.1_g00007.1, Sme2.5_01088.1_g00009.1, Sme2.5_01107.1_g00003.1, Sme2.5_01115.1_g00005.1, Sme2.5_01115.1_g00012.1,
Sme2.5_01115.1_g00013.1, Sme2.5_01127.1_g00009.1, Sme2.5_01130.1_g00008.1, Sme2.5_01134.1_g00008.1, Sme2.5_01149.1_g00009.1, Sme2.5_01150.1_g00007.1, Sme2.5_01151.1_g00011.1, Sme2.5_01156.1_g00009.1, Sme2.5_01165.1_g00008.1, Sme2.5_01188.1_g00010.1, Sme2.5_01190.1_g00003.1, Sme2.5_01190.1_g00004.1, Sme2.5_01195.1_g00007.1, Sme2.5_01196.1_g00006.1, Sme2.5_01205.1_g00009.1, Sme2.5_01213.1_g00008.1, Sme2.5_01271.1_g00004.1, Sme2.5_01313.1_g00004.1, Sme2.5_01313.1_g00005.1, Sme2.5_01324.1_g00003.1, Sme2.5_01326.1_g00005.1, Sme2.5_01340.1_g00010.1, Sme2.5_01343.1_g00004.1, Sme2.5_01348.1_g00005.1, Sme2.5_01350.1_g00008.1,
Sme2.5_01352.1_g00002.1, Sme2.5_01355.1_g00011.1, Sme2.5_01364.1_g00001.1, Sme2.5_01379.1_g00005.1, Sme2.5_01414.1_g00012.1, Sme2.5_01420.1_g00005.1, Sme2.5_01425.1_g00004.1, Sme2.5_01427.1_g00003.1, Sme2.5_01439.1_g00006.1, Sme2.5_01450.1_g00007.1, Sme2.5_01451.1_g00007.1, Sme2.5_01460.1_g00002.1, Sme2.5_01462.1_g00009.1, Sme2.5_01464.1_g00002.1, Sme2.5_01467.1_g00002.1, Sme2.5_01473.1_g00006.1, Sme2.5_01488.1_g00004.1, Sme2.5_01489.1_g00002.1, Sme2.5_01497.1_g00009.1, Sme2.5_01500.1_g00005.1, Sme2.5_01507.1_g00009.1, Sme2.5_01513.1_g00005.1, Sme2.5_01520.1_g00008.1, Sme2.5_01535.1_g00004.1, Sme2.5_01555.1_g00003.1,
Sme2.5_01560.1_g00008.1, Sme2.5_01575.1_g00009.1, Sme2.5_01576.1_g00007.1, Sme2.5_01622.1_g00005.1, Sme2.5_01641.1_g00002.1, Sme2.5_01660.1_g00014.1, Sme2.5_01664.1_g00009.1, Sme2.5_01673.1_g00001.1, Sme2.5_01681.1_g00011.1, Sme2.5_01682.1_g00007.1, Sme2.5_01686.1_g00007.1, Sme2.5_01696.1_g00009.1, Sme2.5_01700.1_g00006.1, Sme2.5_01702.1_g00003.1, Sme2.5_01705.1_g00003.1, Sme2.5_01708.1_g00005.1, Sme2.5_01708.1_g00006.1, Sme2.5_01713.1_g00006.1, Sme2.5_01721.1_g00003.1, Sme2.5_01748.1_g00004.1, Sme2.5_01753.1_g00001.1, Sme2.5_01759.1_g00004.1, Sme2.5_01778.1_g00004.1, Sme2.5_01779.1_g00011.1, Sme2.5_01781.1_g00001.1,
Sme2.5_01785.1_g00012.1, Sme2.5_01797.1_g00007.1, Sme2.5_01798.1_g00007.1, Sme2.5_01801.1_g00006.1, Sme2.5_01812.1_g00009.1, Sme2.5_01819.1_g00001.1, Sme2.5_01819.1_g00005.1, Sme2.5_01820.1_g00004.1, Sme2.5_01835.1_g00005.1, Sme2.5_01844.1_g00003.1, Sme2.5_01850.1_g00005.1, Sme2.5_01858.1_g00003.1, Sme2.5_01858.1_g00011.1, Sme2.5_01878.1_g00014.1, Sme2.5_01892.1_g00002.1, Sme2.5_01904.1_g00006.1, Sme2.5_01905.1_g00011.1, Sme2.5_01943.1_g00010.1, Sme2.5_01963.1_g00006.1, Sme2.5_01987.1_g00003.1, Sme2.5_01996.1_g00004.1, Sme2.5_02067.1_g00002.1, Sme2.5_02067.1_g00004.1, Sme2.5_02074.1_g00004.1, Sme2.5_02074.1_g00006.1,
Sme2.5_02078.1_g00003.1, Sme2.5_02109.1_g00006.1, Sme2.5_02119.1_g00014.1, Sme2.5_02122.1_g00009.1, Sme2.5_02122.1_g00010.1, Sme2.5_02123.1_g00002.1, Sme2.5_02151.1_g00001.1, Sme2.5_02153.1_g00009.1, Sme2.5_02194.1_g00006.1, Sme2.5_02207.1_g00002.1, Sme2.5_02215.1_g00005.1, Sme2.5_02280.1_g00002.1, Sme2.5_02280.1_g00003.1, Sme2.5_02295.1_g00002.1, Sme2.5_02308.1_g00004.1, Sme2.5_02310.1_g00001.1, Sme2.5_02310.1_g00002.1, Sme2.5_02310.1_g00010.1, Sme2.5_02316.1_g00006.1, Sme2.5_02321.1_g00001.1, Sme2.5_02326.1_g00006.1, Sme2.5_02336.1_g00002.1, Sme2.5_02347.1_g00003.1, Sme2.5_02367.1_g00005.1, Sme2.5_02395.1_g00007.1,
Sme2.5_02400.1_g00004.1, Sme2.5_02405.1_g00002.1, Sme2.5_02413.1_g00005.1, Sme2.5_02418.1_g00002.1, Sme2.5_02420.1_g00016.1, Sme2.5_02435.1_g00005.1, Sme2.5_02441.1_g00005.1, Sme2.5_02464.1_g00008.1, Sme2.5_02465.1_g00006.1, Sme2.5_02470.1_g00005.1, Sme2.5_02490.1_g00002.1, Sme2.5_02520.1_g00002.1, Sme2.5_02524.1_g00002.1, Sme2.5_02526.1_g00001.1, Sme2.5_02530.1_g00004.1, Sme2.5_02530.1_g00008.1, Sme2.5_02547.1_g00001.1, Sme2.5_02555.1_g00004.1, Sme2.5_02562.1_g00007.1, Sme2.5_02613.1_g00008.1, Sme2.5_02621.1_g00009.1, Sme2.5_02629.1_g00007.1, Sme2.5_02645.1_g00002.1, Sme2.5_02664.1_g00003.1, Sme2.5_02680.1_g00004.1,
Sme2.5_02680.1_g00005.1, Sme2.5_02684.1_g00006.1, Sme2.5_02686.1_g00001.1, Sme2.5_02707.1_g00006.1, Sme2.5_02709.1_g00005.1, Sme2.5_02722.1_g00005.1, Sme2.5_02751.1_g00002.1, Sme2.5_02773.1_g00001.1, Sme2.5_02826.1_g00005.1, Sme2.5_02836.1_g00002.1, Sme2.5_02837.1_g00013.1, Sme2.5_02845.1_g00002.1, Sme2.5_02846.1_g00001.1, Sme2.5_02846.1_g00003.1, Sme2.5_02847.1_g00005.1, Sme2.5_02851.1_g00002.1, Sme2.5_02878.1_g00003.1, Sme2.5_02889.1_g00003.1, Sme2.5_02949.1_g00008.1, Sme2.5_02976.1_g00004.1, Sme2.5_02985.1_g00007.1, Sme2.5_02995.1_g00005.1, Sme2.5_03009.1_g00002.1, Sme2.5_03011.1_g00003.1, Sme2.5_03028.1_g00003.1,
Sme2.5_03075.1_g00010.1, Sme2.5_03084.1_g00005.1, Sme2.5_03132.1_g00006.1, Sme2.5_03139.1_g00003.1, Sme2.5_03161.1_g00005.1, Sme2.5_03174.1_g00011.1, Sme2.5_03200.1_g00007.1, Sme2.5_03203.1_g00006.1, Sme2.5_03218.1_g00009.1, Sme2.5_03220.1_g00006.1, Sme2.5_03229.1_g00007.1, Sme2.5_03233.1_g00005.1, Sme2.5_03271.1_g00006.1, Sme2.5_03277.1_g00004.1, Sme2.5_03295.1_g00002.1, Sme2.5_03308.1_g00001.1, Sme2.5_03321.1_g00004.1, Sme2.5_03333.1_g00008.1, Sme2.5_03339.1_g00002.1, Sme2.5_03342.1_g00001.1, Sme2.5_03347.1_g00008.1, Sme2.5_03353.1_g00004.1, Sme2.5_03402.1_g00006.1, Sme2.5_03460.1_g00005.1, Sme2.5_03486.1_g00006.1,
Sme2.5_03492.1_g00001.1, Sme2.5_03493.1_g00008.1, Sme2.5_03493.1_g00010.1, Sme2.5_03510.1_g00001.1, Sme2.5_03517.1_g00001.1, Sme2.5_03517.1_g00004.1, Sme2.5_03536.1_g00005.1, Sme2.5_03545.1_g00001.1, Sme2.5_03546.1_g00003.1, Sme2.5_03556.1_g00008.1, Sme2.5_03560.1_g00005.1, Sme2.5_03594.1_g00003.1, Sme2.5_03603.1_g00002.1, Sme2.5_03610.1_g00004.1, Sme2.5_03616.1_g00005.1, Sme2.5_03626.1_g00002.1, Sme2.5_03642.1_g00003.1, Sme2.5_03701.1_g00003.1, Sme2.5_03716.1_g00005.1, Sme2.5_03719.1_g00010.1, Sme2.5_03737.1_g00004.1, Sme2.5_03743.1_g00005.1, Sme2.5_03746.1_g00003.1, Sme2.5_03773.1_g00003.1, Sme2.5_03804.1_g00002.1,
Sme2.5_03813.1_g00004.1, Sme2.5_03817.1_g00004.1, Sme2.5_03830.1_g00001.1, Sme2.5_03830.1_g00002.1, Sme2.5_03853.1_g00002.1, Sme2.5_03859.1_g00006.1, Sme2.5_03860.1_g00005.1, Sme2.5_03862.1_g00001.1, Sme2.5_03888.1_g00004.1, Sme2.5_03896.1_g00005.1, Sme2.5_03909.1_g00002.1, Sme2.5_03912.1_g00002.1, Sme2.5_03923.1_g00001.1, Sme2.5_03950.1_g00004.1, Sme2.5_03955.1_g00002.1, Sme2.5_03970.1_g00001.1, Sme2.5_03997.1_g00004.1, Sme2.5_04005.1_g00006.1, Sme2.5_04024.1_g00001.1, Sme2.5_04046.1_g00003.1, Sme2.5_04092.1_g00005.1, Sme2.5_04100.1_g00006.1, Sme2.5_04125.1_g00003.1, Sme2.5_04142.1_g00001.1, Sme2.5_04149.1_g00005.1,
Sme2.5_04157.1_g00004.1, Sme2.5_04192.1_g00003.1, Sme2.5_04196.1_g00002.1, Sme2.5_04207.1_g00004.1, Sme2.5_04208.1_g00007.1, Sme2.5_04215.1_g00001.1, Sme2.5_04216.1_g00009.1, Sme2.5_04218.1_g00005.1, Sme2.5_04228.1_g00004.1, Sme2.5_04245.1_g00003.1, Sme2.5_04251.1_g00013.1, Sme2.5_04252.1_g00002.1, Sme2.5_04285.1_g00006.1, Sme2.5_04299.1_g00006.1, Sme2.5_04310.1_g00004.1, Sme2.5_04320.1_g00005.1, Sme2.5_04320.1_g00006.1, Sme2.5_04347.1_g00003.1, Sme2.5_04357.1_g00001.1, Sme2.5_04375.1_g00015.1, Sme2.5_04386.1_g00002.1, Sme2.5_04387.1_g00005.1, Sme2.5_04389.1_g00003.1, Sme2.5_04405.1_g00003.1, Sme2.5_04406.1_g00001.1,
Sme2.5_04414.1_g00006.1, Sme2.5_04427.1_g00002.1, Sme2.5_04427.1_g00003.1, Sme2.5_04434.1_g00001.1, Sme2.5_04434.1_g00008.1, Sme2.5_04438.1_g00004.1, Sme2.5_04441.1_g00003.1, Sme2.5_04441.1_g00004.1, Sme2.5_04454.1_g00002.1, Sme2.5_04455.1_g00004.1, Sme2.5_04486.1_g00003.1, Sme2.5_04491.1_g00003.1, Sme2.5_04496.1_g00003.1, Sme2.5_04546.1_g00001.1, Sme2.5_04581.1_g00008.1, Sme2.5_04584.1_g00007.1, Sme2.5_04645.1_g00002.1, Sme2.5_04666.1_g00003.1, Sme2.5_04674.1_g00004.1, Sme2.5_04700.1_g00003.1, Sme2.5_04797.1_g00006.1, Sme2.5_04811.1_g00001.1, Sme2.5_04815.1_g00005.1, Sme2.5_04819.1_g00003.1, Sme2.5_04846.1_g00002.1,
Sme2.5_04889.1_g00001.1, Sme2.5_04892.1_g00005.1, Sme2.5_04895.1_g00003.1, Sme2.5_04917.1_g00007.1, Sme2.5_04922.1_g00003.1, Sme2.5_04980.1_g00005.1, Sme2.5_04996.1_g00004.1, Sme2.5_05056.1_g00003.1, Sme2.5_05064.1_g00004.1, Sme2.5_05097.1_g00001.1, Sme2.5_05099.1_g00001.1, Sme2.5_05107.1_g00003.1, Sme2.5_05190.1_g00003.1, Sme2.5_05217.1_g00004.1, Sme2.5_05218.1_g00001.1, Sme2.5_05233.1_g00004.1, Sme2.5_05247.1_g00007.1, Sme2.5_05312.1_g00002.1, Sme2.5_05334.1_g00008.1, Sme2.5_05354.1_g00003.1, Sme2.5_05365.1_g00002.1, Sme2.5_05416.1_g00001.1, Sme2.5_05419.1_g00001.1, Sme2.5_05427.1_g00006.1, Sme2.5_05471.1_g00001.1,
Sme2.5_05482.1_g00003.1, Sme2.5_05489.1_g00003.1, Sme2.5_05530.1_g00001.1, Sme2.5_05535.1_g00001.1, Sme2.5_05555.1_g00006.1, Sme2.5_05563.1_g00007.1, Sme2.5_05591.1_g00005.1, Sme2.5_05591.1_g00006.1, Sme2.5_05600.1_g00009.1, Sme2.5_05600.1_g00010.1, Sme2.5_05648.1_g00002.1, Sme2.5_05648.1_g00003.1, Sme2.5_05669.1_g00004.1, Sme2.5_05704.1_g00004.1, Sme2.5_05706.1_g00002.1, Sme2.5_05711.1_g00002.1, Sme2.5_05783.1_g00001.1, Sme2.5_05795.1_g00001.1, Sme2.5_05838.1_g00002.1, Sme2.5_05870.1_g00002.1, Sme2.5_05881.1_g00006.1, Sme2.5_05919.1_g00001.1, Sme2.5_05948.1_g00001.1, Sme2.5_05994.1_g00002.1, Sme2.5_06000.1_g00001.1,
Sme2.5_06000.1_g00002.1, Sme2.5_06007.1_g00003.1, Sme2.5_06012.1_g00001.1, Sme2.5_06064.1_g00007.1, Sme2.5_06129.1_g00004.1, Sme2.5_06130.1_g00003.1, Sme2.5_06130.1_g00004.1, Sme2.5_06166.1_g00002.1, Sme2.5_06188.1_g00003.1, Sme2.5_06189.1_g00003.1, Sme2.5_06196.1_g00002.1, Sme2.5_06254.1_g00003.1, Sme2.5_06306.1_g00002.1, Sme2.5_06349.1_g00001.1, Sme2.5_06371.1_g00005.1, Sme2.5_06426.1_g00002.1, Sme2.5_06438.1_g00003.1, Sme2.5_06455.1_g00005.1, Sme2.5_06455.1_g00006.1, Sme2.5_06516.1_g00001.1, Sme2.5_06517.1_g00002.1, Sme2.5_06575.1_g00002.1, Sme2.5_06582.1_g00002.1, Sme2.5_06608.1_g00006.1, Sme2.5_06618.1_g00003.1,
Sme2.5_06637.1_g00005.1, Sme2.5_06682.1_g00001.1, Sme2.5_06728.1_g00005.1, Sme2.5_06772.1_g00002.1, Sme2.5_06793.1_g00003.1, Sme2.5_06819.1_g00004.1, Sme2.5_06820.1_g00004.1, Sme2.5_06884.1_g00002.1, Sme2.5_06941.1_g00001.1, Sme2.5_07018.1_g00009.1, Sme2.5_07034.1_g00001.1, Sme2.5_07034.1_g00003.1, Sme2.5_07043.1_g00002.1, Sme2.5_07110.1_g00002.1, Sme2.5_07178.1_g00002.1, Sme2.5_07210.1_g00007.1, Sme2.5_07274.1_g00004.1, Sme2.5_07295.1_g00002.1, Sme2.5_07300.1_g00002.1, Sme2.5_07357.1_g00002.1, Sme2.5_07358.1_g00005.1, Sme2.5_07396.1_g00003.1, Sme2.5_07427.1_g00004.1, Sme2.5_07454.1_g00002.1, Sme2.5_07522.1_g00002.1,
Sme2.5_07551.1_g00003.1, Sme2.5_07585.1_g00001.1, Sme2.5_07662.1_g00002.1, Sme2.5_07693.1_g00001.1, Sme2.5_07812.1_g00001.1, Sme2.5_07812.1_g00002.1, Sme2.5_07851.1_g00002.1, Sme2.5_07851.1_g00003.1, Sme2.5_07908.1_g00001.1, Sme2.5_07938.1_g00002.1, Sme2.5_07959.1_g00004.1, Sme2.5_07994.1_g00001.1, Sme2.5_08058.1_g00005.1, Sme2.5_08108.1_g00002.1, Sme2.5_08138.1_g00002.1, Sme2.5_08209.1_g00001.1, Sme2.5_08327.1_g00001.1, Sme2.5_08365.1_g00004.1, Sme2.5_08421.1_g00003.1, Sme2.5_08493.1_g00005.1, Sme2.5_08545.1_g00001.1, Sme2.5_08545.1_g00003.1, Sme2.5_08566.1_g00002.1, Sme2.5_08569.1_g00001.1, Sme2.5_08569.1_g00005.1,
Sme2.5_08763.1_g00002.1, Sme2.5_08775.1_g00005.1, Sme2.5_08829.1_g00002.1, Sme2.5_08839.1_g00003.1, Sme2.5_08882.1_g00002.1, Sme2.5_08981.1_g00002.1, Sme2.5_09109.1_g00003.1, Sme2.5_09220.1_g00001.1, Sme2.5_09265.1_g00001.1, Sme2.5_09406.1_g00001.1, Sme2.5_09471.1_g00003.1, Sme2.5_09479.1_g00001.1, Sme2.5_09529.1_g00002.1, Sme2.5_09572.1_g00004.1, Sme2.5_09573.1_g00001.1, Sme2.5_09579.1_g00001.1, Sme2.5_09678.1_g00002.1, Sme2.5_09678.1_g00003.1, Sme2.5_09693.1_g00004.1, Sme2.5_09737.1_g00003.1, Sme2.5_09780.1_g00002.1, Sme2.5_09810.1_g00004.1, Sme2.5_09919.1_g00001.1, Sme2.5_09979.1_g00005.1, Sme2.5_09982.1_g00002.1,
Sme2.5_10022.1_g00001.1, Sme2.5_10085.1_g00007.1, Sme2.5_10113.1_g00001.1, Sme2.5_10200.1_g00001.1, Sme2.5_10230.1_g00002.1, Sme2.5_10241.1_g00003.1, Sme2.5_10293.1_g00001.1, Sme2.5_10310.1_g00001.1, Sme2.5_10391.1_g00007.1, Sme2.5_10407.1_g00002.1, Sme2.5_10431.1_g00002.1, Sme2.5_10433.1_g00001.1, Sme2.5_10436.1_g00002.1, Sme2.5_10698.1_g00002.1, Sme2.5_10717.1_g00001.1, Sme2.5_10719.1_g00001.1, Sme2.5_10742.1_g00002.1, Sme2.5_10745.1_g00002.1, Sme2.5_10823.1_g00002.1, Sme2.5_10861.1_g00002.1, Sme2.5_10922.1_g00002.1, Sme2.5_10952.1_g00002.1, Sme2.5_11003.1_g00001.1, Sme2.5_11021.1_g00001.1, Sme2.5_11102.1_g00001.1,
Sme2.5_11160.1_g00002.1, Sme2.5_11196.1_g00002.1, Sme2.5_11294.1_g00001.1, Sme2.5_11334.1_g00001.1, Sme2.5_11402.1_g00002.1, Sme2.5_11468.1_g00007.1, Sme2.5_11486.1_g00001.1, Sme2.5_11536.1_g00001.1, Sme2.5_11565.1_g00001.1, Sme2.5_11582.1_g00001.1, Sme2.5_11616.1_g00001.1, Sme2.5_11667.1_g00001.1, Sme2.5_11764.1_g00002.1, Sme2.5_11773.1_g00003.1, Sme2.5_11876.1_g00005.1, Sme2.5_11957.1_g00004.1, Sme2.5_11982.1_g00002.1, Sme2.5_12005.1_g00001.1, Sme2.5_12262.1_g00002.1, Sme2.5_12340.1_g00001.1, Sme2.5_12581.1_g00003.1, Sme2.5_12645.1_g00002.1, Sme2.5_12963.1_g00001.1, Sme2.5_12973.1_g00003.1, Sme2.5_13005.1_g00001.1,
Sme2.5_13009.1_g00001.1, Sme2.5_13185.1_g00003.1, Sme2.5_13242.1_g00002.1, Sme2.5_13251.1_g00002.1, Sme2.5_13301.1_g00002.1, Sme2.5_13435.1_g00001.1, Sme2.5_13566.1_g00001.1, Sme2.5_13595.1_g00002.1, Sme2.5_13688.1_g00001.1, Sme2.5_13802.1_g00001.1, Sme2.5_13839.1_g00002.1, Sme2.5_14014.1_g00002.1, Sme2.5_14028.1_g00002.1, Sme2.5_14030.1_g00002.1, Sme2.5_14065.1_g00002.1, Sme2.5_14100.1_g00001.1, Sme2.5_14253.1_g00002.1, Sme2.5_14451.1_g00001.1, Sme2.5_14554.1_g00002.1, Sme2.5_14554.1_g00003.1, Sme2.5_14839.1_g00001.1, Sme2.5_14883.1_g00002.1, Sme2.5_14908.1_g00001.1, Sme2.5_14910.1_g00001.1, Sme2.5_14915.1_g00001.1,
Sme2.5_15130.1_g00002.1, Sme2.5_15339.1_g00002.1, Sme2.5_15499.1_g00001.1, Sme2.5_15570.1_g00002.1, Sme2.5_15957.1_g00002.1, Sme2.5_16023.1_g00001.1, Sme2.5_16037.1_g00001.1, Sme2.5_16698.1_g00001.1, Sme2.5_16945.1_g00003.1, Sme2.5_17072.1_g00003.1, Sme2.5_17078.1_g00001.1, Sme2.5_17120.1_g00002.1, Sme2.5_17123.1_g00001.1, Sme2.5_17207.1_g00001.1, Sme2.5_17281.1_g00001.1, Sme2.5_17686.1_g00001.1, Sme2.5_17754.1_g00001.1, Sme2.5_18261.1_g00001.1, Sme2.5_18715.1_g00001.1, Sme2.5_18789.1_g00001.1, Sme2.5_18814.1_g00002.1, Sme2.5_19092.1_g00001.1, Sme2.5_19112.1_g00001.1, Sme2.5_19351.1_g00001.1, Sme2.5_19732.1_g00002.1,
Sme2.5_20405.1_g00001.1, Sme2.5_20506.1_g00003.1, Sme2.5_20623.1_g00001.1, Sme2.5_20734.1_g00001.1, Sme2.5_21293.1_g00001.1, Sme2.5_21406.1_g00001.1, Sme2.5_22146.1_g00001.1, Sme2.5_22212.1_g00001.1, Sme2.5_22303.1_g00001.1, Sme2.5_22670.1_g00001.1, Sme2.5_22868.1_g00001.1, Sme2.5_22978.1_g00001.1, Sme2.5_23463.1_g00001.1, Sme2.5_23558.1_g00002.1, Sme2.5_24102.1_g00001.1, Sme2.5_24129.1_g00001.1, Sme2.5_25241.1_g00001.1, Sme2.5_25586.1_g00001.1, Sme2.5_25948.1_g00001.1, Sme2.5_26807.1_g00001.1, Sme2.5_27789.1_g00001.1, Sme2.5_27834.1_g00002.1, Sme2.5_28895.1_g00001.1, Sme2.5_28958.1_g00001.1, Sme2.5_29085.1_g00001.1,
Sme2.5_29461.1_g00001.1, Sme2.5_29676.1_g00001.1, Sme2.5_30715.1_g00001.1
